# Nampt
Organism: Mus musculus (translated from human by orthology)
Identifier: Q99KQ4
Protein name: Nicotinamide phosphoribosyltransferase

Regulation collected from pathway and interaction resources:
Myc (Myc proto-oncogene protein) activates Nampt [SPIKE; PMID 17093053]
Signalling regulators without a cited paper, each acts on Nampt: Igf1r, Insr [PhosphoPoint]
Hif1a (Hypoxia-inducible factor 1-alpha) induces transcription of Nampt [ARACNe-GTEx, ExTRI, GEREDB, TFe, DoRothEA confidence A; PMID 16828081, 16970912, 18669596]
Rela (Transcription factor p65) induces transcription of Nampt [ExTRI, TRRUST, DoRothEA confidence D; PMID 16701870, 22186408]
Clock (Circadian locomoter output cycles protein kaput) induces transcription of Nampt [TRRUST, DoRothEA confidence D; PMID 19299583]
Jun (Transcription factor Jun) induces transcription of Nampt [TRRUST, DoRothEA confidence D; PMID 16701870]
Nfkb1 (Nuclear factor NF-kappa-B p105 subunit) induces transcription of Nampt [TRRUST, DoRothEA confidence D; PMID 16701870]
Ppara (Peroxisome proliferator-activated receptor alpha) induces transcription of Nampt [ExTRI, NTNU.Curated; PMID 24930994]
Ppard (Peroxisome proliferator-activated receptor delta) induces transcription of Nampt [ExTRI, NTNU.Curated; PMID 24930994]
Binding partners, no direction known: Ftl1 [Lit-BM-17, SPIKE; PMID 18486613]; Ifitm1 [Lit-BM-17, SPIKE; PMID 18486613]; Ifitm3 [Lit-BM-17, SPIKE; PMID 18486613]; Ifitm7 [Lit-BM-17, SPIKE; PMID 18486613]; Mtnd1 [Lit-BM-17, SPIKE; PMID 18486613]; Nampt [DIP, HINT, IntAct, Lit-BM-17; PMID 16783377, 19666527, 19819904, 23617784, 23668988, 23899614, 24021463, 24279990, 24433859, 24797455, 25285661, 25556090, 27541271, 28468779, 28610984, 29287958, 29402884, 31749905, 35459935, 35658441, 36746631, 37771778]